Lysosome - Empedobacter stercoris
KEGG pathway este04142
Organism: Empedobacter stercoris (Prokaryotes > Bacteria > Bacteroidota > Empedobacter)
The steps and any description are KEGG's general ones. This genome's genes are matched to them by orthology.
Class: Cellular Processes > Transport and catabolism

Lysosomes are membrane-delimited organelles in animal cells serving as the cell's main digestive compartment to which all sorts of macromolecules are delivered for degradation. They contain more than 40 hydrolases in an acidic environment (pH of about 5). After synthesis in the ER, lysosomal enzymes are decorated with mannose-6-phosphate residues, which are recognized by mannose-6-phosphate receptors in the trans-Golgi network. They are packaged into clathrin-coated vesicles and are transported to late endosomes. Substances for digestion are acquired by the lysosomes via a series of processes including endocytosis, phagocytosis, and autophagy.

Genes:
  HNV03_11660: N(4)-(beta-N-acetylglucosaminyl)-L-asparaginase [K01444; EC 3.5.1.26]
  gldJ (HNV03_05845): gliding motility lipoprotein GldJ [K13444; EC 1.8.3.7]
